Pathway: N-Glycan biosynthesis - Lodderomyces elongisporus
KEGG pathway lel00510
Organism: Lodderomyces elongisporus (Eukaryotes > Fungi > Ascomycetes > Pichiomycetes)
The steps and any description are KEGG's general ones. This genome's genes are matched to them by orthology.
Class: Metabolism > Glycan biosynthesis and metabolism

N-glycans or asparagine-linked glycans are major constituents of glycoproteins in eukaryotes. N-glycans are covalently attached to asparagine with the consensus sequence of Asn-X-Ser/Thr by an N-glycosidic bond, GlcNAc b1- Asn. Biosynthesis of N-glycans begins on the cytoplasmic face of the ER membrane with the transferase reaction of UDP-GlcNAc and the lipid-like precursor P-Dol (dolichol phosphate) to generate GlcNAc a1- PP-Dol. After sequential addition of monosaccharides by ALG glycosyltransferases, the N-glycan precursor is attached by the OST (oligosaccharyltransferase) complex to the polypeptide chain that is being synthesized and translocated through the ER membrane. The protein-bound N-glycan precursor is subsequently trimmed, extended, and modified in the ER and Golgi by a complex series of reactions catalyzed by membrane-bound glycosidases and glycosyltransferases. N-glycans thus synthesized are classified into three types: high-mannose type, complex type, and hybrid type. Defects in N-glycan biosynthesis lead to a variety of human diseases known as congenital disorders of glycosylation.

N-glycan precursor biosynthesis (module M00055, partly present):
1) Dolichyl phosphate => N-Acetyl-D-glucosaminyldiphosphodolichol. UDP-N-acetyl-alpha-D-glucosamine + Dolichyl phosphate <=> UMP + N-Acetyl-D-glucosaminyldiphosphodolichol (R05969, EC 2.7.8.15). Catalysed by UDP-N-acetylglucosamine--dolichyl-phosphate N-acetylglucosaminephosphotransferase: ALG7 (PVL30_001901).
2) N-Acetyl-D-glucosaminyldiphosphodolichol => N,N'-Chitobiosyldiphosphodolichol. UDP-N-acetyl-D-glucosamine + N-Acetyl-D-glucosaminyldiphosphodolichol <=> UDP + N,N'-Chitobiosyldiphosphodolichol (R05970, EC 2.4.1.141). Catalysed by beta-1,4-N-acetylglucosaminyltransferase: ALG13 (PVL30_001335); beta-1,4-N-acetylglucosaminyltransferase: ALG14 (PVL30_003183).
3) N,N'-Chitobiosyldiphosphodolichol => (GlcNAc)2 (Man)1 (PP-Dol)1. GDP-D-mannose + N,N'-Chitobiosyldiphosphodolichol <=> GDP + G00003 (R05972, EC 2.4.1.142). Catalysed by beta-1,4-mannosyltransferase: ALG1 (PVL30_004230).
4) (GlcNAc)2 (Man)1 (PP-Dol)1 => (GlcNAc)2 (Man)2 (PP-Dol)1. GDP-D-mannose + G00003 <=> GDP + G00004 (R05973, EC 2.4.1.132). Catalysed by alpha-1,3/alpha-1,6-mannosyltransferase: ALG2 (PVL30_005586).
5) (GlcNAc)2 (Man)2 (PP-Dol)1 => (GlcNAc)2 (Man)3 (PP-Dol)1. GDP-D-mannose + G00004 <=> GDP + G00005 (R06238, EC 2.4.1.257). Catalysed by alpha-1,3/alpha-1,6-mannosyltransferase: ALG2.
6) (GlcNAc)2 (Man)3 (PP-Dol)1 => (GlcNAc)2 (Man)4 (PP-Dol)1. G00005 + GDP-D-mannose <=> G10526 + GDP (R06127, EC 2.4.1.131). Catalysed by alpha-1,2-mannosyltransferase: ALG11 (PVL30_005597).
7) (GlcNAc)2 (Man)4 (PP-Dol)1 => (GlcNAc)2 (Man)5 (PP-Dol)1. G10526 + GDP-D-mannose <=> G00006 + GDP (R06128, EC 2.4.1.131). Catalysed by alpha-1,2-mannosyltransferase: ALG11.
8) (GlcNAc)2 (Man)5 (PP-Dol)1 => (GlcNAc)2 (Man)6 (PP-Dol)1. Dolichyl phosphate D-mannose + G00006 <=> Dolichyl phosphate + G10595 (R06258, EC 2.4.1.258). Catalysed by alpha-1,3-mannosyltransferase: ALG3 (PVL30_005602).
9) (GlcNAc)2 (Man)6 (PP-Dol)1 => (GlcNAc)2 (Man)7 (PP-Dol)1. Dolichyl phosphate D-mannose + G10595 <=> Dolichyl phosphate + G10596 (R06259, EC 2.4.1.259). Catalysed by alpha-1,2-mannosyltransferase: ALG9 (PVL30_000552).
10) (GlcNAc)2 (Man)7 (PP-Dol)1 => (GlcNAc)2 (Man)8 (PP-Dol)1. Reaction R06260. No gene is listed for this step.
11) (GlcNAc)2 (Man)8 (PP-Dol)1 => (GlcNAc)2 (Man)9 (PP-Dol)1. Dolichyl phosphate D-mannose + G10597 <=> Dolichyl phosphate + G00007 (R06261, EC 2.4.1.261). Catalysed by alpha-1,2-mannosyltransferase: ALG9.
12) From the substrate of step 1: Dolichyl phosphate => Dolichyl beta-D-glucosyl phosphate. UDP-glucose + Dolichyl phosphate <=> UDP + Dolichyl beta-D-glucosyl phosphate (R01005, EC 2.4.1.117). Catalysed by dolichyl-phosphate beta-glucosyltransferase: ALG5 (PVL30_000092).
13) Dolichyl beta-D-glucosyl phosphate + (GlcNAc)2 (Man)9 (PP-Dol)1 => (Glc)1 (GlcNAc)2 (Man)9 (PP-Dol)1. Dolichyl D-glucosyl phosphate + G00007 <=> Dolichyl phosphate + G10598 (R06262, EC 2.4.1.267). Catalysed by alpha-1,3-glucosyltransferase: ALG6 (PVL30_002622).
14) (Glc)1 (GlcNAc)2 (Man)9 (PP-Dol)1 => (Glc)2 (GlcNAc)2 (Man)9 (PP-Dol)1. Dolichyl D-glucosyl phosphate + G10598 <=> Dolichyl phosphate + G10599 (R06263, EC 2.4.1.265). Catalysed by alpha-1,3-glucosyltransferase: ALG8 (PVL30_003666).
15) (Glc)2 (GlcNAc)2 (Man)9 (PP-Dol)1 => (Glc)3 (GlcNAc)2 (Man)9 (PP-Dol)1. Dolichyl D-glucosyl phosphate + G10599 <=> Dolichyl phosphate + G00008 (R06264, EC 2.4.1.256). Catalysed by alpha-1,2-glucosyltransferase: ALG10 (PVL30_003677).

N-glycan precursor trimming (module M00073, partly present):
1) (Glc)3 (GlcNAc)2 (Man)9 (Asn)1 => (Glc)2 (GlcNAc)2 (Man)9 (Asn)1. H2O + G00009 <=> beta-D-Glucose + G00171 (R05979, EC 3.2.1.106). Catalysed by mannosyl-oligosaccharide glucosidase: CWH41 (PVL30_004239).
2) (Glc)2 (GlcNAc)2 (Man)9 (Asn)1 => (Glc)1 (GlcNAc)2 (Man)9 (Asn)1. H2O + G00171 <=> D-Glucose + G00010 (R05980, EC 3.2.1.207). Catalysed by mannosyl-oligosaccharide alpha-1,3-glucosidase: ROT2 (PVL30_004520).
3) (Glc)1 (GlcNAc)2 (Man)9 (Asn)1 => (GlcNAc)2 (Man)9 (Asn)1. H2O + G00010 <=> D-Glucose + G00011 (R05981, EC 3.2.1.207). Catalysed by mannosyl-oligosaccharide alpha-1,3-glucosidase: ROT2.
4) (GlcNAc)2 (Man)9 (Asn)1 => (GlcNAc)2 (Man)8 (Asn)1. H2O + G00011 <=> D-Mannose + G10694 (R06722, EC 3.2.1.209). Catalysed by endoplasmic reticulum Man9GlcNAc2 1,2-alpha-mannosidase: MNS1 (PVL30_001305).
5) (GlcNAc)2 (Man)8 (Asn)1 => (GlcNAc)2 (Man)5 (Asn)1. Reaction R12479. No gene is listed for this step.

Further reactions:
* (Glc)3 (GlcNAc)2 (Man)9 (PP-Dol)1 + Protein asparagine => Dolichyl diphosphate + (Glc)3 (GlcNAc)2 (Man)9 (Asn)1. Protein asparagine + G00008 <=> Dolichyl diphosphate + G00009 (R05976, EC 2.4.99.18). Catalysed by dolichyl-diphosphooligosaccharide---protein glycosyltransferase: STT3 (PVL30_000893); dolichyl-diphosphooligosaccharide---protein glycosyltransferase subunit 2 (ribophorin II): PVL30_001540; dolichyl-diphosphooligosaccharide---protein glycosyltransferase subunit DAD1/OST2: OST2 (PVL30_003218); dolichyl-diphosphooligosaccharide---protein glycosyltransferase subunit 3/6: OST6 (PVL30_003551); dolichyl-diphosphooligosaccharide---protein glycosyltransferase subunit DDOST/WBP1: WBP1 (PVL30_000761).
* Dolichol => Dolichyl phosphate. CTP + Dolichol <=> CDP + Dolichyl phosphate (R01018, EC 2.7.1.108). Catalysed by dolichol kinase: SEC59 (PVL30_002095).
* GDP-mannose + Dolichyl phosphate => Dolichyl phosphate D-mannose. GDP-mannose + Dolichyl phosphate <=> GDP + Dolichyl phosphate D-mannose (R01009, EC 2.4.1.83). Catalysed by dolichol-phosphate mannosyltransferase: DPM1 (PVL30_000508); dolichol phosphate-mannose biosynthesis regulatory protein: dpm2 (PVL30_005377); dolichol-phosphate mannosyltransferase subunit 3: PVL30_003923.
* Dolichyl diphosphate => Dolichyl phosphate. Dolichyl diphosphate + H2O <=> Dolichyl phosphate + Orthophosphate (R01004, EC 3.6.1.43). Catalysed by dolichyldiphosphatase: PVL30_001604.
* Polyprenol => Dolichol. Dolichol + NADP+ <=> Polyprenol + NADPH + H+ (R12299, EC 1.3.1.94). Catalysed by 3-oxo-5-alpha-steroid 4-dehydrogenase 3 / polyprenol reductase: DFG10 (PVL30_003390).
* ditrans,polycis-Polyprenal => Dolichal. Dolichal + NADP+ <=> ditrans,polycis-Polyprenal + NADPH + H+ (R13444, EC 1.3.1.94). Catalysed by 3-oxo-5-alpha-steroid 4-dehydrogenase 3 / polyprenol reductase: DFG10.

Compounds on the reference map, across all species:
GDP-mannose; Dolichyl phosphate; Dolichol; Dolichyl diphosphate; Dolichyl beta-D-glucosyl phosphate; Protein asparagine; Dolichyl phosphate D-mannose; Polyprenol; N-Acetyl-D-glucosaminyldiphosphodolichol; N,N'-Chitobiosyldiphosphodolichol; (GlcNAc)2 (Man)1 (PP-Dol)1; (GlcNAc)2 (Man)2 (PP-Dol)1; (GlcNAc)2 (Man)3 (PP-Dol)1; (GlcNAc)2 (Man)5 (PP-Dol)1; (GlcNAc)2 (Man)9 (PP-Dol)1; (Glc)3 (GlcNAc)2 (Man)9 (PP-Dol)1; (Glc)3 (GlcNAc)2 (Man)9 (Asn)1; (Glc)1 (GlcNAc)2 (Man)9 (Asn)1; (GlcNAc)2 (Man)9 (Asn)1; (GlcNAc)2 (Man)5 (Asn)1; (GlcNAc)3 (Man)5 (Asn)1; (GlcNAc)3 (Man)3 (Asn)1; (GlcNAc)4 (Man)3 (Asn)1; Core fucose; (Gal)2 (GlcNAc)4 (LFuc)1 (Man)3 (Asn)1; DS 3; (GlcNAc)5 (Man)3 (Asn)1; (GlcNAc)5 (Man)3 (Asn)1; (GlcNAc)6 (Man)3 (Asn)1; (GlcNAc)7 (Man)3 (Asn)1; (Glc)2 (GlcNAc)2 (Man)9 (Asn)1; (GlcNAc)2 (Man)4 (PP-Dol)1; (GlcNAc)2 (Man)6 (PP-Dol)1; (GlcNAc)2 (Man)7 (PP-Dol)1; (GlcNAc)2 (Man)8 (PP-Dol)1; (Glc)1 (GlcNAc)2 (Man)9 (PP-Dol)1; (Glc)2 (GlcNAc)2 (Man)9 (PP-Dol)1; (GlcNAc)2 (Man)8 (Asn)1

Related pathways:
* Fructose and mannose metabolism; Other glycan degradation; Various types of N-glycan biosynthesis; Mannose type O-glycan biosynthesis; Amino sugar and nucleotide sugar metabolism; Glycosylphosphatidylinositol (GPI)-anchor biosynthesis; Terpenoid backbone biosynthesis
